Urea degradation in Scandinavium goeteborgense

Class: Nitrogen metabolism. Proteins placed by automatic annotation (unreviewed entries).

Sub-pathway: CO(2) and NH(3) from urea (urease route)
Step 1 of 1: urease (EC 3.5.1.5). Genes: ureA (EC847_13116, A0A4R6DRG4), ureC (EC847_13118, A0A4R6DSS2), ureB (EC847_13117, A0A4R6DTK3)
  urea + 2 H2O + H(+) = hydrogencarbonate + 2 NH4(+) [RHEA:20557]
